Pathway: Homologous recombination - Neisseria weixii
KEGG pathway nwx03440
Organism: Neisseria weixii (Prokaryotes > Bacteria > Betaproteobacteria > Neisseria)
Projected from a reference pathway through KEGG orthologs, so not all of it need apply to this organism.
Class: Genetic Information Processing > Replication and repair

Homologous recombination (HR) is essential for the accurate repair of DNA double-strand breaks (DSBs), potentially lethal lesions. HR takes place in the late S-G2 phase of the cell cycle and involves the generation of a single-stranded region of DNA, followed by strand invasion, formation of a Holliday junction, DNA synthesis using the intact strand as a template, branch migration and resolution. It is investigated that RecA/Rad51 family proteins play a central role. The breast cancer susceptibility protein Brca2 and the RecQ helicase BLM (Bloom syndrome mutated) are tumor suppressors that maintain genome integrity, at least in part, through HR.

[Genes]
  CGZ65_03420: single-stranded DNA-binding protein [K03111]
  CGZ65_05935: hypothetical protein [K03111]
  CGZ65_06655: single-stranded DNA-binding protein [K03111]
  recO (CGZ65_09970): DNA repair protein RecO [K03584]
  CGZ65_06995: recombination protein RecR [K06187]
  CGZ65_02050: crossover junction endodeoxyribonuclease RuvC [K01159; EC 3.1.21.10]
  recB (CGZ65_06130): exodeoxyribonuclease V subunit beta [K03582; EC 3.1.11.5]
  recD (CGZ65_06975): exodeoxyribonuclease V subunit alpha [K03581; EC 3.1.11.5]
  CGZ65_11680: DNA polymerase III subunit alpha [K02337; EC 2.7.7.7]
  CGZ65_02015: DNA polymerase III subunit beta [K02338; EC 2.7.7.7]
  CGZ65_08205: DNA polymerase III subunit gamma/tau [K02343; EC 2.7.7.7]
  CGZ65_02985: DNA polymerase III subunit epsilon [K02342; EC 2.7.7.7]
  dnaQ (CGZ65_04235): DNA polymerase III subunit epsilon [K02342; EC 2.7.7.7]
  CGZ65_09310: DNA polymerase III subunit epsilon [K02342; EC 2.7.7.7]
  CGZ65_02830: DNA polymerase III subunit chi [K02339; EC 2.7.7.7]
  CGZ65_11255: primosomal protein N' [K04066; EC 5.6.2.4]
